Gut microbiome atlas model msp_1978: genome-scale metabolic model of unclassified Bacteroidales (metagenomic species pangenome msp_1978)
An automatically built model of a metagenomic species pangenome from the Human Gut Microbiome Atlas. It has no gene rules.

The model has 1946 reactions, 1838 metabolites and 0 genes. Metabolites by compartment: cytosol 1680, boundary 157, extracellularC 1.
The model file names no subsystems; reactions are grouped by the subsystem or pathway that their identifiers have in BiGG, VMH, KEGG or MetaCyc, so a group may be only a fragment of its pathway.

Subsystems (reactions, genes):
- Reactions with no subsystem: 604, 0
- Transport: 169, 0
- Exchange and demand reactions: 148, 0
- Purine metabolism: 69, 0
- Pyrimidine metabolism: 50, 0
- Porphyrin and chlorophyll metabolism: 40, 0
- Fatty acid biosynthesis: 40, 0
- Amino sugar and nucleotide sugar metabolism: 28, 0
- Glycine, serine and threonine metabolism: 27, 0
- Arginine and proline metabolism: 27, 0
- Pentose and glucuronate interconversions: 26, 0
- Cysteine and methionine metabolism: 24, 0
- Galactose metabolism: 24, 0
- Alanine, aspartate and glutamate metabolism: 20, 0
- Starch and sucrose metabolism: 19, 0
- Glycolysis / Gluconeogenesis: 18, 0
- Phenylalanine, tyrosine and tryptophan biosynthesis: 18, 0
- Aminoacyl-tRNA biosynthesis: 18, 0
- Nicotinate and nicotinamide metabolism: 17, 0
- Ubiquinone and other terpenoid-quinone biosynthesis: 17, 0
- Terpenoid backbone biosynthesis: 17, 0
- Fructose and mannose metabolism: 16, 0
- One carbon pool by folate: 16, 0
- Glycerophospholipid metabolism: 15, 0
- Pentose phosphate pathway: 14, 0
- Histidine metabolism: 14, 0
- Pantothenate and CoA biosynthesis: 13, 0
- Lysine biosynthesis: 13, 0
- Valine, leucine and isoleucine biosynthesis: 13, 0
- Folate biosynthesis: 12, 0
- Glyoxylate and dicarboxylate metabolism: 12, 0
- Lipopolysaccharide biosynthesis: 12, 0
- Drug metabolism - other enzymes: 12, 0
- Pyruvate metabolism: 11, 0
- Thiamine metabolism: 11, 0
- Glycerolipid metabolism: 11, 0
- Riboflavin metabolism: 10, 0
- Fatty Acid Degradation: 10, 0
- Citrate cycle (TCA cycle): 10, 0
- Steroid hormone biosynthesis: 10, 0
- Primary bile acid biosynthesis: 10, 0
- Benzoate degradation: 9, 0
- Phenylalanine metabolism: 9, 0
- Butanoate metabolism: 9, 0
- Peptidoglycan biosynthesis: 9, 0
- Nitrogen metabolism: 8, 0
- Vitamin B6 metabolism: 8, 0
- Streptomycin biosynthesis: 8, 0
- Valine, leucine and isoleucine degradation: 8, 0
- Propanoate metabolism: 8, 0
- Glutathione metabolism: 6, 0
- Tryptophan metabolism: 6, 0
- Sphingolipid metabolism: 6, 0
- Selenocompound metabolism: 6, 0
- Chloroalkane and chloroalkene degradation: 6, 0
- Chlorocyclohexane and chlorobenzene degradation: 6, 0
- beta-Alanine metabolism: 5, 0
- Methane metabolism: 5, 0
- Biotin metabolism: 5, 0
- Inositol phosphate metabolism: 5, 0
- Cyanoamino acid metabolism: 5, 0
- Ascorbate and aldarate metabolism: 5, 0
- Taurine and hypotaurine metabolism: 4, 0
- D-Glutamine and D-glutamate metabolism: 4, 0
- Sulfur metabolism: 4, 0
- Phosphonate and phosphinate metabolism: 4, 0
- Aminobenzoate degradation: 4, 0
- Lysine degradation: 4, 0
- Phenylpropanoid biosynthesis: 4, 0
- Tropane, piperidine and pyridine alkaloid biosynthesis: 3, 0
- D-Alanine metabolism: 3, 0
- Synthesis and degradation of ketone bodies: 3, 0
- Tyrosine metabolism: 3, 0
- Polyketide sugar unit biosynthesis: 3, 0
- D-Arginine and D-ornithine metabolism: 3, 0
- Ether lipid metabolism: 3, 0
- Lipoic acid metabolism: 3, 0
- Nitrotoluene degradation: 3, 0
- Geraniol degradation: 3, 0
- Retinol metabolism: 3, 0
- Carbon fixation in photosynthetic organisms: 2, 0
- Toluene degradation: 2, 0
- L-idonate degradation: 2, 0
- Caprolactam degradation: 2, 0
- enterobacterial common antigen biosynthesis: 2, 0
- Penicillin and cephalosporin biosynthesis: 2, 0
- Styrene degradation: 2, 0
- Butirosin and neomycin biosynthesis: 2, 0
- Biosynthesis of ansamycins: 2, 0
- Naphthalene degradation: 2, 0
- Glycosphingolipid biosynthesis - ganglio series: 2, 0
- (aminomethyl)phosphonate degradation: 1, 0
- pyruvate fermentation to acetate and lactate I: 1, 0
- superoxide radicals degradation: 1, 0
- glucose and glucose-1-phosphate degradation: 1, 0
- Carbon fixation pathways in prokaryotes: 1, 0
- superpathway of chorismate metabolism: 1, 0
- S-methyl-5-thio-alpha-D-ribose 1-phosphate degradation II: 1, 0
- sorbitol biosynthesis II: 1, 0
- beta-alanine biosynthesis II: 1, 0
- glycerol degradation V: 1, 0
- choline-O-sulfate degradation: 1, 0
- Fatty acid elongation: 1, 0
- superpathway of (Kdo)2-lipid A biosynthesis: 1, 0
- succinoglycan biosynthesis: 1, 0
- D-arabinose degradation II: 1, 0
- 4-hydroxyphenylacetate degradation: 1, 0
- sedoheptulose bisphosphate bypass: 1, 0
- homospermidine biosynthesis: 1, 0
- L-lysine biosynthesis I: 1, 0
- L-carnitine degradation II: 1, 0
- glycocholate metabolism (bacteria): 1, 0
- methylglyoxal degradation VI: 1, 0
- superpathway of seleno-compound metabolism: 1, 0
- catechol degradation to beta-ketoadipate: 1, 0
- lactose degradation II: 1, 0
- poly(ribitol phosphate) wall teichoic acid biosynthesis I (B. subtilis): 1, 0
- acetyl-CoA fermentation to butanoate II: 1, 0
- Xylene degradation: 1, 0
- Biosynthesis of vancomycin group antibiotics: 1, 0
- Metabolism of xenobiotics by cytochrome P450: 1, 0
- colanic acid building blocks biosynthesis: 1, 0
- kojibiose degradation: 1, 0
- 2'-deoxymugineic acid phytosiderophore biosynthesis: 1, 0
- oxalate degradation II: 1, 0
- long-chain fatty acid activation: 1, 0
- N-Glycan biosynthesis: 1, 0
- S-adenosyl-L-methionine cycle I: 1, 0
- UREA CYCLE: 1, 0
- vancomycin resistance I: 1, 0
- Biosynthesis of unsaturated fatty acids: 1, 0
- Fluorobenzoate degradation: 1, 0
- heptadecane biosynthesis: 1, 0
- 9-decynoate biosynthesis: 1, 0
- superpathway of cytosolic glycolysis (plants), pyruvate dehydrogenase and TCA cycle: 1, 0
- superpathway of fatty acid biosynthesis II (plant): 1, 0
- superpathway of branched chain amino acid biosynthesis: 1, 0
- superpathway of methylglyoxal degradation: 1, 0
- spermine and spermidine degradation I: 1, 0
- superpathway of phospholipid biosynthesis I (bacteria): 1, 0
- Flavone and flavonol biosynthesis: 1, 0
- 1,5-anhydrofructose degradation: 1, 0
- sulfide oxidation III (persulfide dioxygenase): 1, 0
- ketogluconate metabolism: 1, 0
- Limonene and pinene degradation: 1, 0
- ATP biosynthesis: 1, 0
- L-leucine degradation I: 1, 0

Biomass reaction Biomass_Bacteria: 54.613 H2O + 59.98 ATP + 0.001787 NAD + 4.5e-05 NADH + 0.000335 NADPH + 0.000112 NADP + 0.000168 CoA + 0.01128 NH3 + 0.000223 FAD + 0.000223 Pyridoxal phosphate + 0.000223 S-Adenosyl-L-methionine + 0.000279 Acetyl-CoA + 0.2557 L-Glutamate + 0.000223 Heme + 0.003008 Mn2+ + 0.5953 Glycine + 0.003008 Zn2+ + 0.4991 L-Alanine + 0.2091 GTP + 0.3334 L-Lysine + 0.2342 L-Aspartate + 0.000223 GSH + 0.00376 Sulfate + 0.2874 L-Arginine + 0.1298 CTP + 0.2557 L-Glutamine + 0.2097 L-Serine + 0.000223 TPP + 0.003008 Cu2+ + 0.1493 L-Methionine + 0.1401 UTP + 0.004512 Ca2+ + 0.05523 L-Tryptophan + 0.18 L-Phenylalanine + 0.134 L-Tyrosine + 3.1e-05 Malonyl-CoA + 9.8e-05 Succinyl-CoA + 0.08899 L-Cysteine + 0.000223 Tetrahydrofolate + 0.004512 Cl- + 0.4378 L-Leucine + 0.02481 dATP + 0.03327 Putrescine + 0.0921 L-Histidine + 0.000223 5-10-Methylenetetrahydrofolate + 0.2148 L-Proline + 0.2342 L-Asparagine + 0.003008 Co2+ + 0.4119 L-Valine + 0.2465 L-Threonine + 0.000223 10-Formyltetrahydrofolate + 0.000223 Chorismate + 0.000223 Riboflavin + 0.02561 dGTP + 0.007519 Mg + 0.006744 Spermidine + 0.2823 L-Isoleucine + 0.000223 5-Methyltetrahydrofolate + 0.02561 dCTP + 0.02481 TTP + 0.000223 Siroheme + 5.5e-05 Bactoprenyl diphosphate + 0.006767 Fe2+ + 0.006767 fe3 + 0.001345 two linked disacharide tripeptide murein units (uncrosslinked, middle of chain) + 0.000605 two disacharide linked murein units, tripeptide crosslinked tetrapeptide (A2pm->D-ala) (middle of chain) + 0.005381 two linked disacharide tetrapeptide murein units (uncrosslinked, middle of chain) + 0.005448 two disacharide linked murein units, tetrapeptide corsslinked tetrapeptide (A2pm->D-ala) (middle of chain) + 0.000673 three disacharide linked murein units (tetrapeptide crosslinked tetrapeptide (A2pm->D-ala) & tetrapeptide corsslinked tetrapeptide (A2pm->D-ala)) (middle of chain) => 59.81 ADP + 58.8062 Phosphate + 0.7498 PPi + 59.81 H+ + Biomass